External stimuli response > salinity
Carpinus fangiana, MapMan bin assignment (PLAZA 5.0)

Identifier: 26.6
Parent bin: External stimuli response
Child terms with annotated genes: External stimuli response > salinity > SOS (Salt Overly Sensitive) signalling pathway (6); External stimuli response > salinity > gibberellin-abscisic acid signalling pathways crosstalk (4)

External stimuli response > salinity > SOS (Salt Overly Sensitive) signalling pathway (6):
Cfa013828, Cfa003595, Cfa011497, Cfa007847, Cfa022314, Cfa015081

External stimuli response > salinity > gibberellin-abscisic acid signalling pathways crosstalk (4):
- Cfa014202
- Cfa014976
- Cfa003317
- Cfa007824
